Methylglyoxal degradation in Methylococcus capsulatus str. Bath

Class: Secondary metabolite metabolism. Proteins placed by automatic annotation (unreviewed entries).

Sub-pathway: (R)-lactate from methylglyoxal
Step 1 of 2: lactoylglutathione lyase (EC 4.4.1.5). Genes: gloA (MCA1648, Q607V5)
  (R)-S-lactoylglutathione = methylglyoxal + glutathione [RHEA:19069]
